Carbohydrate-active enzymes of one genome, by CAZy family (locus or protein name [GenBank protein]).
Glycoside Hydrolases (GH) in 53 proteins; GlycosylTransferases (GT) in 39 proteins; Polysaccharide Lyases (PL) in 16 proteins; Carbohydrate Esterases (CE) in 6 proteins; Carbohydrate-Binding Modules (CBM) in 11 proteins

GH1 (9): LLE50_02060 (AscB) [UEQ09943.1]; LLE50_15965 [UEQ11757.1]; LLE50_11820 [UEQ07576.1]; LLE50_14845 (AscB) [UEQ08129.1]; LLE50_00525 [UEQ09661.1]; LLE50_19315 [UEQ08950.1]; LLE50_07335 [UEQ10880.1]; LLE50_19870 [UEQ09052.1]; LLE50_11695 [UEQ07552.1]
GH2 (1): LLE50_19390 [UEQ08963.1]
GH3 (2): LLE50_02305 (NagZ) [UEQ09987.1]; LLE50_20415 (BglX) [UEQ09150.1]
GH4 (1): LLE50_05225 [UEQ10515.1]
GH5+CBM3 (1): LLE50_01455 [UEQ09832.1]
GH8 (1): LLE50_12000 (BcsZ) [UEQ07611.1]
GH12 (1): LLE50_20195 [UEQ09107.1]
GH13 (1): LLE50_03825 (TreC) [UEQ11638.1]
GH23 (4): LLE50_05390 (MltF) [UEQ10546.1]; LLE50_08430 (SltY) [UEQ11086.1]; LLE50_20475 [UEQ09162.1]; LLE50_16675 (MltC) [UEQ08467.1]
GH23+CBM50+CBM50 (1): LLE50_05845 (MltD) [UEQ10622.1]
GH24 (3): LLE50_15120 [UEQ08180.1]; LLE50_03220 [UEQ10158.1]; LLE50_12455 [UEQ11725.1]
GH28 (4): LLE50_06885 [UEQ10798.1]; LLE50_04335 [UEQ10352.1]; LLE50_17845 [UEQ08682.1]; LLE50_17300 [UEQ08582.1]
GH31 (1): LLE50_01515 [UEQ09844.1]
GH32 (1): LLE50_13790 [UEQ07938.1]
GH33 (1): LLE50_07740 [UEQ10959.1]
GH36 (1): LLE50_15365 [UEQ08222.1]
GH42 (1): LLE50_04670 [UEQ10411.1]
GH43 (1): LLE50_07905 [UEQ11683.1]
GH43+CBM91 (2): LLE50_00655 [UEQ09682.1]; LLE50_08165 [UEQ11035.1]
GH53 (1): LLE50_04665 [UEQ11648.1]
GH53+CBM13 (1): LLE50_15935 [UEQ08327.1]
GH73 (1): LLE50_02885 (FlgJ) [UEQ10096.1]
GH77 (1): LLE50_09655 (MalQ) [UEQ11309.1]
GH102 (1): LLE50_16895 (MltA) [UEQ08505.1]
GH103 (1): LLE50_17245 (MltB) [UEQ08571.1]
GH105 (2): LLE50_06920 [UEQ10803.1]; LLE50_07560 [UEQ10925.1]
GH108 (2): LLE50_03080 [UEQ10132.1]; LLE50_04870 [UEQ10447.1]
GH186 (1): LLE50_02485 [UEQ11624.1]
GHnc (1): LLE50_02360 (MltG) [UEQ09998.1]
GT2 (10): LLE50_10525 [UEQ11471.1]; LLE50_12010 (BcsA) [UEQ07613.1]; LLE50_19110 [UEQ08912.1]; LLE50_10550 [UEQ11474.1]; LLE50_02700 [UEQ10061.1]; LLE50_19130 [UEQ08915.1]; LLE50_16530 [UEQ08442.1]; LLE50_02480 (MdoH) [UEQ10021.1]; LLE50_04480 (ArnC) [UEQ10375.1]; LLE50_02770 [UEQ10075.1]
GT4 (4): LLE50_19100 [UEQ08910.1]; LLE50_10475 [UEQ11461.1]; LLE50_16540 [UEQ08443.1]; LLE50_16535 [UEQ11760.1]
GT5 (1): LLE50_09715 (GlgA) [UEQ11321.1]
GT8 (1): LLE50_10480 (WaaO) [UEQ11462.1]
GT9 (3): LLE50_10460 (RfaC) [UEQ11458.1]; LLE50_10470 (RfaQ) [UEQ11460.1]; LLE50_10455 (RfaF) [UEQ11457.1]
GT19 (1): LLE50_17095 (LpxB) [UEQ08545.1]
GT26 (1): LLE50_09990 (RffM) [UEQ11371.1]
GT28 (1): LLE50_08015 (MurG) [UEQ11006.1]
GT30 (1): LLE50_10540 (WaaA) [UEQ11473.1]
GT32 (1): LLE50_10530 (fragment) [UEQ11704.1]
GT35 (2): LLE50_09710 (GlgP) [UEQ11320.1]; LLE50_09660 (MalP) [UEQ11310.1]
GT51 (3): LLE50_13575 (MtgA) [UEQ07898.1]; LLE50_09455 (MrcA) [UEQ11270.1]; LLE50_05695 (MrcB) [UEQ10598.1]
GT56 (1): LLE50_10000 [UEQ11373.1]
GT81 (1): LLE50_00210 [UEQ09602.1]
GT83 (1): LLE50_04465 (ArnT) [UEQ10372.1]
GT84+GH189+GH94 (1): LLE50_03050 [UEQ10126.1]
GT119 (2): LLE50_18415 (MrdB) [UEQ08788.1]; LLE50_08020 (FtsW) [UEQ11007.1]
GT120 (1): LLE50_09995 (WzyE) [UEQ11372.1]
GT121 (1): LLE50_10465 [UEQ11459.1]
GT122 (1): LLE50_19095 [UEQ08909.1]
GTnc (1): LLE50_19105 [UEQ08911.1]
PL1 (6): LLE50_19435 [UEQ08971.1]; LLE50_09310 [UEQ11245.1]; LLE50_09300 [UEQ11243.1]; LLE50_04340 [UEQ10353.1]; LLE50_09315 [UEQ11246.1]; LLE50_09305 [UEQ11244.1]
PL2 (2): LLE50_22120 [UEQ09463.1]; LLE50_00695 [UEQ09690.1]
PL3 (2): LLE50_00810 [UEQ09709.1]; LLE50_17295 [UEQ08581.1]
PL4 (1): LLE50_15700 [UEQ08283.1]
PL9 (2): LLE50_11450 [UEQ07505.1]; LLE50_21455 [UEQ09342.1]
PL22 (1): LLE50_21995 [UEQ09440.1]
PL26 (1): LLE50_12615 [UEQ07726.1]
PL38 (1): LLE50_13580 [UEQ07899.1]
CE4 (1): LLE50_15580 (PuuE) [UEQ08260.1]
CE8 (2): LLE50_10790 [UEQ11517.1]; LLE50_05360 [UEQ11654.1]
CE9 (1): LLE50_18555 (NagA) [UEQ11779.1]
CE11 (1): LLE50_07985 (LpxC) [UEQ11684.1]
CE12 (1): LLE50_05355 [UEQ10540.1]
CBM32 (1): LLE50_15240 [UEQ08202.1]
CBM48+GH13 (2): LLE50_09725 (GlgX) [UEQ11323.1]; LLE50_09730 (GlgB) [UEQ11324.1]
CBM50 (1): LLE50_06760 (NlpD) [UEQ10776.1]
CBM50+CBM50 (1): LLE50_08605 (AmiB) [UEQ11119.1]
CBM63 (1): LLE50_00310 [UEQ09620.1]

Together, these records describe Pectobacterium versatile A73-S18-O15.